Organism: Tsukamurella tyrosinosolvens. Proteins placed by automatic annotation (unreviewed entries).

Sub-pathway: 1,4-dihydroxy-2-naphthoate from chorismate
Step 2 of 7: 2-succinyl-5-enolpyruvyl-6-hydroxy-3-cyclohexene-1-carboxylic-acid synthase (EC 2.2.1.9). Genes: menD (SAMN04489793_0967, A0A1H4MTP3)
  isochorismate + 2-oxoglutarate + H(+) = 5-enolpyruvoyl-6-hydroxy-2-succinyl-cyclohex-3-ene-1-carboxylate + CO2 [RHEA:25593]
Step 4 of 7: o-succinylbenzoate synthase (EC 4.2.1.113). Genes: menC (SAMN04489793_0955, A0A1H4MS09)
  (1R,6R)-6-hydroxy-2-succinyl-cyclohexa-2,4-diene-1-carboxylate = 2-succinylbenzoate + H2O [RHEA:10196]
Step 6 of 7: 1,4-dihydroxy-2-naphthoyl-CoA synthase (EC 4.1.3.36). Genes: menB (SAMN04489793_0954, A0A1H4MS16)
  2-succinylbenzoyl-CoA + H(+) = 1,4-dihydroxy-2-naphthoyl-CoA + H2O [RHEA:26562]

Pathway: 1,4-dihydroxy-2-naphthoate biosynthesis (quinol/quinone metabolism) in Tsukamurella tyrosinosolvens.
